Organism: [Eubacterium] cellulosolvens 6. Proteins placed by automatic annotation (unreviewed entries).

Sub-pathway: GMP from XMP (L-Gln route)
Step 1 of 1: GMP synthase (glutamine-hydrolyzing) (EC 6.3.5.2). Genes: guaA (EubceDRAFT1_0744, I5AS09)
  XMP + L-glutamine + ATP + H2O = GMP + L-glutamate + AMP + diphosphate + 2 H(+) [RHEA:11680]

Pathway: GMP biosynthesis (purine metabolism) in [Eubacterium] cellulosolvens 6.
